One subsystem of AGORA2 Bacillus licheniformis ERR2221106, a genome-scale metabolic model of Bacillus licheniformis ERR2221106, version 2.01: 4 reactions and 9 genes.

1. sulfite reductase (NADPH2), EC 1.8.2.2
   3 Water + Hydrogen sulfide + 3 Nicotinamide adenine dinucleotide phosphate <=> 5 proton + 3 Nicotinamide adenine dinucleotide phosphate - reduced + Sulfite  (cytosol)
   Genes: ERR2221106.contigs.RAST.CDS.3794 and ERR2221106.contigs.RAST.CDS.3795

2. FMN-dependent monooxygenase taurine
   Reduced FMN + O2 + Taurine => Aminoacetaldehyde + FMN + Water + proton + Sulfite  (cytosol)
   Genes: ERR2221106.contigs.RAST.CDS.921

3. AMP,sulfite:thioredoxin-disulfide oxidoreductase(adenosine-5-phosphosulfate-forming), EC 1.8.4.10
   Water + Phosphoadenosine phosphosulfate + Reduced thioredoxin => AMP + 2 proton + hydrogenphosphate + Sulfite + Oxidized thioredoxin  (cytosol)
   Genes: (ERR2221106.contigs.RAST.CDS.1707 or ERR2221106.contigs.RAST.CDS.3416) and (ERR2221106.contigs.RAST.CDS.1707 or ERR2221106.contigs.RAST.CDS.3416)

4. Thioredoxin reductase (EC 1.8.1.9)
   proton + Nicotinamide adenine dinucleotide phosphate - reduced + Oxidized thioredoxin <=> Nicotinamide adenine dinucleotide phosphate + Reduced thioredoxin  (cytosol)
   Genes: ERR2221106.contigs.RAST.CDS.1385 or ERR2221106.contigs.RAST.CDS.2166 or ERR2221106.contigs.RAST.CDS.1867 or ERR2221106.contigs.RAST.CDS.4081

Subsystem: Sulfur metabolism